Purine nucleoside salvage in Arcticibacter tournemirensis

Class: Purine metabolism. Proteins placed by automatic annotation (unreviewed entries).

Other members. Genes: F1649_11410 (A0A5M9H8D8)
